Trehalose biosynthesis in Sinorhizobium terangae

Class: Glycan biosynthesis. Proteins placed by automatic annotation (unreviewed entries).

Member: trehalose-phosphatase (EC 3.1.3.12). Genes: otsB (GHK62_04040, A0A6N7L9J3), otsB (GHK62_13525, A0A6N7LD12)
  alpha,alpha-trehalose 6-phosphate + H2O = alpha,alpha-trehalose + phosphate [RHEA:23420]
Other members. Genes: treZ (GHK62_16845, A0A6N7LHL5)
